Pnalgiovense (Penicillium-GEMs): Reactions with no subsystem (part 6 of 6)
Organism: Penicillium nalgiovense
1017 reactions and 760 genes.

1016. no name ENZRXN-19063 (RXN-12317)
   S-adenosyl-L-methionine + a [phosphatase 2A protein] C-terminal L-leucine => S-adenosyl-L-homocysteine + a [phosphatase 2A protein] C-terminal L-leucine methyl ester  (CCO-CYTOSOL)
   Genes: PENSP3T00000010142

1017. no name ENZRXN-19068 (RXN-12322)
   a [phosphatase 2A protein] C-terminal L-leucine methyl ester + H2O => H+ + methanol + a [phosphatase 2A protein] C-terminal L-leucine  (CCO-CYTOSOL)
   Genes: PENSP3T00000011818